Pathway: Nucleotide excision repair - Virgibacillus pantothenticus
KEGG pathway vpt03420
Organism: Virgibacillus pantothenticus (Prokaryotes > Bacteria > Bacilli > Virgibacillus)
Genes are placed on KEGG's reference pathway by orthology. The organism may not use every step.
Class: Genetic Information Processing > Replication and repair

Genes
mfd (KBP50_00540): transcription-repair coupling factor [K03723; EC 5.6.2.4]
uvrA (KBP50_12005): excinuclease ABC subunit UvrA [K03701]
uvrB (KBP50_12010): excinuclease ABC subunit UvrB [K03702]
uvrC (KBP50_06510): excinuclease ABC subunit UvrC [K03703]
KBP50_03705: hypothetical protein [K03657; EC 5.6.2.4]
KBP50_16390: UvrD-helicase domain-containing protein [K03657; EC 5.6.2.4]
pcrA (KBP50_17475): DNA helicase PcrA [K03657; EC 5.6.2.4]
polA (KBP50_06295): DNA polymerase I [K02335; EC 2.7.7.7]
ligA (KBP50_17470): NAD-dependent DNA ligase LigA [K01972; EC 6.5.1.2]
